A KEGG organism pathway
Organism: Methylobacterium currus (Prokaryotes > Bacteria > Alphaproteobacteria > Methylobacterium)
Projected from a reference pathway through KEGG orthologs, so not all of it need apply to this organism.

Reactions
- Squalene <=> Diploptene (R07322, EC 5.4.99.17). Catalysed by squalene-hopene/tetraprenyl-beta-curcumene cyclase: shc (DA075_06145).
- Squalene => Diplopterol. Squalene + H2O <=> Diplopterol (R07323, EC 4.2.1.129). Catalysed by squalene-hopene/tetraprenyl-beta-curcumene cyclase: shc.

The pathway described above: Sesquiterpenoid and triterpenoid biosynthesis - Methylobacterium currus
KEGG pathway mee00909
Class: Metabolism > Metabolism of terpenoids and polyketides

Sesquiterpenoids (C15 terpenoids) are a group of terpenoids consisting of three isoprene units. They are derive from farnesyl diphosphate (FPP) and can be cyclized to produce various skeletal structures. Sesquiterpenoid biosynthesis begins with the loss of diphosphate from FPP under the action of sesquiterpene synthesis enzymes, generating an allylic cation that is highly susceptible to intramolecular attacks. Cyclization of the farnesyl cation may take place onto either of the remaining double bonds with the result that 6-, 10-, or 11-membered rings may be formed. Many sesquiterpenoids have been isolated from plants, fungi, marine organisms, and Streptomyces species. This map shows a few examples of acyclic and cyclic sesquiterpenoids.
